A KEGG organism pathway
Organism: Corynebacterium marquesiae YSMAA1_1_H4 (Prokaryotes > Bacteria > Actinomycetota > Mycobacteriales)
Derived from the reference map by orthology, which does not show that the pathway is active here.
Only part of this genome's gene assignments is listed here.

Reactions
- 2-Dehydro-3-deoxy-D-arabino-heptonate 7-phosphate => 3-Dehydroquinate. 2-Dehydro-3-deoxy-D-arabino-heptonate 7-phosphate <=> 3-Dehydroquinate + Orthophosphate (R03083, EC 4.2.3.4). Catalysed by 3-dehydroquinate synthase: aroB (ACKFR3_10980).

The pathway described above: Phenylalanine, tyrosine and tryptophan biosynthesis - Corynebacterium marquesiae YSMAA1_1_H4
KEGG pathway cmau00400
Class: Metabolism > Amino acid metabolism
